Organism: Macrococcoides goetzii. Proteins placed by automatic annotation (unreviewed entries).

Other members. Genes: BFS35_012025 (A0A2G5NXC9)

Pathway: sucrose metabolism (glycan biosynthesis) in Macrococcoides goetzii.
